rosmarinic acid biosynthesis I

Organism: Zea mays CML69
Source: MaizeGDB_E2P2_CML69 E2P2 pathway table (computationally predicted pathway/genome database)

Steps:
1. L-phenylalanine => trans-cinnamate + ammonium (EC 4.3.1.25, 4.3.1.24; PHENYLALANINE-AMMONIA-LYASE-RXN)
   no enzyme is linked to this step in the database
2. H+ + trans-cinnamate + dioxygen + NADPH => H2O + NADP+ + 4-coumarate (EC 1.14.13.11; TRANS-CINNAMATE-4-MONOOXYGENASE-RXN)
   no enzyme is linked to this step in the database
3. 4-coumarate + coenzyme A + ATP => (E)-4-coumaroyl-CoA + AMP + diphosphate (EC 6.2.1.12; 4-COUMARATE--COA-LIGASE-RXN)
   enzyme: 4-coumarate--CoA ligase, encoded by Zm00020ab002470, Zm00020ab004500, Zm00020ab041190, Zm00020ab041240, Zm00020ab180210, Zm00020ab190200, Zm00020ab236760, Zm00020ab302820, Zm00020ab387170, Zm00020ab394840, Zm00020ab409510
4. (R+)-3-(4-hydroxyphenyl)lactate + (E)-4-coumaroyl-CoA => 4-coumaroyl-4'-hydroxyphenyllactate + coenzyme A (EC 2.3.1.-; RXN-7626)
   no enzyme is linked to this step in the database
5. 4-coumaroyl-4'-hydroxyphenyllactate + a reduced [NADPH-hemoprotein reductase] + dioxygen => 4-coumaroyl-3',4'-dihydroxyphenyllactate + an oxidized [NADPH-hemoprotein reductase] + H2O (EC 1.14.14.-; RXN-7630)
   no enzyme is linked to this step in the database
6. 4-coumaroyl-3',4'-dihydroxyphenyllactate + a reduced [NADPH-hemoprotein reductase] + dioxygen => rosmarinate + an oxidized [NADPH-hemoprotein reductase] + H2O (EC 1.14.14.-; RXN-7631)
   no enzyme is linked to this step in the database
7. 4-coumaroyl-4'-hydroxyphenyllactate + a reduced [NADPH-hemoprotein reductase] + dioxygen => caffeoyl-4'-hydroxyphenyllactate + an oxidized [NADPH-hemoprotein reductase] + H2O (EC 1.14.14.-; RXN-7628)
   no enzyme is linked to this step in the database
   follows step 4
8. caffeoyl-4'-hydroxyphenyllactate + a reduced [NADPH-hemoprotein reductase] + dioxygen => rosmarinate + an oxidized [NADPH-hemoprotein reductase] + H2O (EC 1.14.14.-; RXN-7629)
   no enzyme is linked to this step in the database
9. L-tyrosine + 2-oxoglutarate <=> 3-(4-hydroxyphenyl)pyruvate + L-glutamate (EC 2.6.1.1, 2.6.1.57, 2.6.1.5, 2.6.1.27; TYROSINE-AMINOTRANSFERASE-RXN)
   enzyme: aspartate transaminase, encoded by Zm00020ab122990, Zm00020ab123590, Zm00020ab138800, Zm00020ab286020, Zm00020ab287600, Zm00020ab341500, Zm00020ab341810
10. 3-(4-hydroxyphenyl)pyruvate + NAD(P)H + H+ => (R+)-3-(4-hydroxyphenyl)lactate + NAD(P)+ (EC 1.1.1.237; 1.1.1.222-RXN)
   enzyme: hydroxyphenylpyruvate reductase, encoded by Zm00020ab028060, Zm00020ab343970

Genes (20): Zm00020ab002470, Zm00020ab004500, Zm00020ab041190, Zm00020ab041240, Zm00020ab180210, Zm00020ab190200, Zm00020ab236760, Zm00020ab302820, Zm00020ab387170, Zm00020ab394840, Zm00020ab409510, Zm00020ab122990, Zm00020ab123590, Zm00020ab138800, Zm00020ab286020, Zm00020ab287600, Zm00020ab341500, Zm00020ab341810, Zm00020ab028060, Zm00020ab343970

Identifier: PWY-5048
Pathway class: Rosmarinate Biosynthesis
Linked pathways: L-tyrosine -> rosmarinic acid biosynthesis II -> L-tyrosine biosynthesis II
Expected taxonomic range: Tracheophyta
Expected taxonomic range: Tracheophyta
References: PMID 12482446, 12721853, 16133208, 11943155, 5484678, 15284489

Summary (from the reference record of this pathway):
General background: Rosmarinic acid (RA) is an ester of caffeic acid and 3,4-dihydrophenyllactic acid and is widely spread in species of the Lamiaceae and Boraginaceae [PMID 12482446] but also occurs in lower plants such as ferns and hornworts [PMID 12721853]. Beside rosmarinic acid its 3'-O-β-glucoside (rosmarinic acid 3'-O-β-glucoside) has been identified in the hornwort Anthoceros agrestis [PMID 16133208] accumulating up to 1% of the cell dry weight. Other rosmarinic acid derivatives of biological importance are lithospermic acid, a conjugate of rosmarinic acid and caffeic acid, and lithospermic acid B a dimer of rosmarinic acid [PMID 12482446]. The biosynthesis of rosmarinic acid has been extensively studied for two reasons. Rosmarinic acid has been shown to be a useful compound with regard to medicine virtue and as food additive. In addition, RA is considered as a preformed, constitutively accumulated compound involved in the defense against microbes. The other reason was the challenge to unravel the interesting biosynthesis consisting of two parallel biosynthetic pathways that have to be regulated in a coordinated manner [PMID 11943155]. About the pathway: The first report about the biosynthetic route of rosmarinic acid was published in 1970 [PMID 5484678] demonstrating the involvement of two aromatic amino acids, L-tyrosine and L-phenylalanine in the biogenesis of rosmarinate. Since then the entire pathway has been elucidated, mostly in Coleus blumei (syn. Solenostemon scutellarioides - Lamiaceae family) including most of the involved enzymatic steps. Coumaroyl-CoA is one of the essential components being used for the assembly of rosmarinic acid. It is derived from L-phenylalanine in three well characterized enzymatic steps in plants catalyzed by L-phenylalanine-ammonia-lyase (PAL), cinnamic acid 4-hydroxylase (C4H) and 4-coumaric acid-CoA ligase (4CL) (compare phenylpropanoid biosynthesis, initial reactions). Some of those enzymes have been purified from lower plants like hornworts as well [PMID 12721853] indicating that the general biosynthetic route of rosmarinic acid seems to be identical in higher and lower plants. The other metabolic branch contributing to the biosynthesis of RA originates from L-tyrosine resulting in the formation of 4-hydroxyphenyllactate (4HPL). The two moieties of the parallel pathways are connected by rosmarinic acid synthase (RAS) catalyzing a transesterification reaction. The RAS accepted caffeoyl-CoA and 3,4-dihydroxyphenyllactic acid (DHPL) resulting in the formation of rosmarinic acid. It should be noted that only the R(+)-stereoisomer of 3,4-dihydroxyphenyllactic acid is accepted by the RAS. On the other side 4-coumaroyl-CoA and either DHPL or its monohydroxylated isomer, 4-hydroxyphenyllactic acid (pHPL) was converted to their corresponding coumaroyl-hydroxyphenyllactates. The enzymatic capability of RAS and the precedent enzyme hydroxypuruvate reductase [PMID 15284489] to accept different substrates (mono- or dihydroxylated forms of phenyllactates/phenylacetates) prompted the proposition for a potential second biosynthetic route for RA (rosmarinic acid biosynthesis II). The last steps in this pathway are catalyzed by two cytochrome P450 dependent monooxygenases introducing hydroxyl groups to the 3- and 3'-position of 4-coumaroyl-4'-hydroxyphenyllactate [PMID 11943155]. Whereas the 3-hydroxylation of this hydroxycinnamic acid ester has been established the 3'-hydroxylation has yet to be fully characterized.
